Organism: Photobacterium lutimaris. Proteins placed by automatic annotation (unreviewed entries).

Sub-pathway: 2-oxobutanoate from L-threonine
Step 1 of 1: threonine ammonia-lyase (EC 4.3.1.19). Genes: ilvA (C9I99_24755, A0A2T3IMS6)
  L-threonine = 2-oxobutanoate + NH4(+) [RHEA:22108]

Sub-pathway: L-isoleucine from 2-oxobutanoate
Step 1 of 4: acetolactate synthase (EC 2.2.1.6). Genes: C9I99_24735 (A0A2T3IML9), C9I99_22780 (A0A2T3IRC4), C9I99_22785 (A0A2T3IRD9)
  2 pyruvate + H(+) = (2S)-2-acetolactate + CO2 [RHEA:25249]
Step 2 of 4: ketol-acid reductoisomerase (NADP(+)) (EC 1.1.1.86); ketol-acid reductoisomerase [NAD(P)(+)] (EC 1.1.1.383). Genes: ilvC (C9I99_24150, A0A2T3IPE5)
  (2R)-2,3-dihydroxy-3-methylbutanoate + NADP(+) = (2S)-2-acetolactate + NADPH + H(+) [RHEA:22068]
  (2R,3R)-2,3-dihydroxy-3-methylpentanoate + NADP(+) = (S)-2-ethyl-2-hydroxy-3-oxobutanoate + NADPH + H(+) [RHEA:13493]
Step 3 of 4: dihydroxy-acid dehydratase (EC 4.2.1.9). Genes: ilvD (C9I99_24750, A0A2T3IMJ7)
  (2R)-2,3-dihydroxy-3-methylbutanoate = 3-methyl-2-oxobutanoate + H2O [RHEA:24809]
  (2R,3R)-2,3-dihydroxy-3-methylpentanoate = (S)-3-methyl-2-oxopentanoate + H2O [RHEA:27694]
Step 4 of 4: branched-chain-amino-acid transaminase (EC 2.6.1.42). Genes: ilvE (C9I99_24745, A0A2T3IMJ5)
  L-valine + 2-oxoglutarate = 3-methyl-2-oxobutanoate + L-glutamate [RHEA:24813]
  L-isoleucine + 2-oxoglutarate = (S)-3-methyl-2-oxopentanoate + L-glutamate [RHEA:24801]
  L-leucine + 2-oxoglutarate = 4-methyl-2-oxopentanoate + L-glutamate [RHEA:18321]

Pathway: L-isoleucine biosynthesis (amino-acid biosynthesis) in Photobacterium lutimaris.
